L-methionine biosynthesis via salvage pathway in Pseudoscardovia suis

Class: Amino-acid biosynthesis. Proteins placed by automatic annotation (unreviewed entries).

Other members. Genes: PSSU_0284 (A0A261F342)
